A KEGG organism pathway
Organism: Bacillus wiedmannii (Prokaryotes > Bacteria > Bacilli > Bacillus)
Genes are placed on KEGG's reference pathway by orthology. The organism may not use every step.

[Genes]
  rpoB (CT694_00640): DNA-directed RNA polymerase subunit beta [K03043; EC 2.7.7.6]
  rpoC (CT694_00645): DNA-directed RNA polymerase subunit beta' [K03046; EC 2.7.7.6]
  CT694_00815: DNA-directed RNA polymerase subunit alpha [K03040; EC 2.7.7.6]
  CT694_20825: DNA-directed RNA polymerase subunit omega [K03060; EC 2.7.7.6]
  CT694_28700: DNA-directed RNA polymerase subunit delta [K03048]

Name of this pathway: RNA polymerase - Bacillus wiedmannii
KEGG pathway bwd03020
Class: Genetic Information Processing > Transcription
